# Proteasome - Lynx rufus (bobcat)
KEGG pathway lruf03050
Organism: Lynx rufus (bobcat) (Eukaryotes > Animals > Mammals > Carnivora)
The steps and any description are KEGG's general ones. This genome's genes are matched to them by orthology.
Class: Genetic Information Processing > Folding, sorting and degradation

## Genes
- PSMA1 (124505725): 20S proteasome subunit alpha 6 [K02725; EC 3.4.25.1]
- PSMA2 (124524454): 20S proteasome subunit alpha 2 [K02726; EC 3.4.25.1]
- PSMA3 (124512153): 20S proteasome subunit alpha 7 [K02727; EC 3.4.25.1]
- PSMA4 (124527857): 20S proteasome subunit alpha 3 [K02728; EC 3.4.25.1]
- PSMA5 (124515503): 20S proteasome subunit alpha 5 [K02729; EC 3.4.25.1]
- PSMA6 (124508911): 20S proteasome subunit alpha 1 [K02730; EC 3.4.25.1]
- PSMB1 (124527834): 20S proteasome subunit beta 6 [K02732; EC 3.4.25.1]
- PSMB10 (124511417): 20S proteasome subunit beta 10 [K02733; EC 3.4.25.1]
- PSMB2 (124516262): 20S proteasome subunit beta 4 [K02734; EC 3.4.25.1]
- PSMB3 (124513305): 20S proteasome subunit beta 3 [K02735; EC 3.4.25.1]
- PSMB4 (124515047): 20S proteasome subunit beta 7 [K02736; EC 3.4.25.1]
- PSMB6 (124519525): 20S proteasome subunit beta 1 [K02738; EC 3.4.25.1]
- PSMB7 (124504022): 20S proteasome subunit beta 2 [K02739; EC 3.4.25.1]
- PSMB8 (124528923): 20S proteasome subunit beta 8 [K02740; EC 3.4.25.1]
- PSMB9 (124528924): 20S proteasome subunit beta 9 [K02741; EC 3.4.25.1]
- PSMD2 (124526391): 26S proteasome regulatory subunit N1 [K03028]
- PSMD4 (124515944): 26S proteasome regulatory subunit N10 [K03029]
- PSMD14 (124515408): 26S proteasome regulatory subunit N11 [K03030]
- PSMD8 (124511164): 26S proteasome regulatory subunit N12 [K03031]
- PSMD1 (124515227): 26S proteasome regulatory subunit N2 [K03032]
- PSMD3 (124513335): 26S proteasome regulatory subunit N3 [K03033]
- PSMD12 (124513504): 26S proteasome regulatory subunit N5 [K03035]
- PSMD11 (124513068): 26S proteasome regulatory subunit N6 [K03036]
- PSMD6 (124523117): 26S proteasome regulatory subunit N7 [K03037]
- PSMD7 (124511450): 26S proteasome regulatory subunit N8 [K03038]
- PSMD13 (124527538): 26S proteasome regulatory subunit N9 [K03039]
- PSMC1 (124512580): 26S proteasome regulatory subunit T2 [K03062]
- PSMC4 (124511123): 26S proteasome regulatory subunit T3 [K03063]
- PSMC6 (124512188): 26S proteasome regulatory subunit T4 [K03064]
- PSMC3 (124505730): 26S proteasome regulatory subunit T5 [K03065]
- PSMC5 (124513540): 26S proteasome regulatory subunit T6 [K03066]
- IFNG (124502020): interferon gamma [K04687]
- ADRM1 (124503808): 26S proteasome regulatory subunit N13 [K06691]
- PSMD9 (124518396): 26S proteasome regulatory subunit N4 [K06693]
- PSME1 (124508845): proteasome activator subunit 1 (PA28 alpha) [K06696]
- PSME2 (124508846): proteasome activator subunit 2 (PA28 beta) [K06697]
- 124526829: proteasome activator subunit 2 (PA28 beta) [K06697]
- 124509908: proteasome activator subunit 3 (PA28 gamma) [K06698]
- PSME3 (124522143): proteasome activator subunit 3 (PA28 gamma) [K06698]
- PSME4 (124504411): proteasome activator subunit 4 [K06699]
- PSMF1 (124503251): proteasome inhibitor subunit 1 (PI31) [K06700]
- 124529145: 26S proteasome complex subunit SEM1-like [K10881]
- PSMB11 (124508370): 20S proteasome subunit beta 11 [K11598; EC 3.4.25.1]
